Gut microbiome atlas model msp_1094: Aminobenzoate degradation
Organism: unclassified Christensenellaceae-Catabacteriaceae (metagenomic species pangenome msp_1094)
4 reactions.
The model file names no subsystems; reactions are grouped by the subsystem or pathway that their identifiers have in BiGG, VMH, KEGG or MetaCyc, so a group may be only a fragment of its pathway.

1. Benzoyl phosphate phosphohydrolase (rxn01034), EC 3.6.1.7
   H2O + Benzoyl phosphate -> Phosphate + 2 H+ + Benzoate  (cytosol)

2. 4-Nitrophenyl phosphate phosphohydrolase (rxn02166), EC 3.1.3.1, 3.1.3.2, 3.1.3.41
   H2O + 4-Nitrophenyl phosphate -> Phosphate + H+ + PNP  (cytosol)

3. NADPH:p-benzoquinone oxidoreductase (rxn03558), EC 1.6.5.6, 1.6.5.2
   NADPH + H+ + Chinone -> NADP + Quinol  (cytosol)

4. Acylamide aminohydrolase (rxn03869), EC 3.5.1.4
   H2O + Benzamide -> NH3 + Benzoate  (cytosol)